# Cornified envelope formation - Actinoplanes oblitus
KEGG pathway aou04382
Organism: Actinoplanes oblitus (Prokaryotes > Bacteria > Actinomycetota > Actinoplanes)
The steps and any description are KEGG's general ones. This genome's genes are matched to them by orthology.
Only part of this genome's gene assignments is listed here.
Class: Organismal Systems > Development and regeneration

## Genes
  ACTOB_000861: ricin-type beta-trefoil lectin domain protein [K01201; EC 3.2.1.45]
  ACTOB_000862: carbohydrate-binding protein [K01201; EC 3.2.1.45]
  ACTOB_006391: glycoside hydrolase family 30 beta sandwich domain-containing protein [K01201; EC 3.2.1.45]
  hutH (ACTOB_004734): histidine ammonia-lyase [K01745; EC 4.3.1.3]
